A KEGG organism pathway
Organism: Prevotella denticola (Prokaryotes > Bacteria > Bacteroidota > Prevotella)
Derived from the reference map by orthology, which does not show that the pathway is active here.

Reaction sequence 1:
(1) Glycine + Lipoylprotein <=> [Protein]-S8-aminomethyldihydrolipoyllysine + CO2 (R03425, EC 1.4.4.2). Catalysed by glycine cleavage system P protein (glycine dehydrogenase) subunit 1: HMPREF9137_2191; glycine cleavage system P protein (glycine dehydrogenase) subunit 2: HMPREF9137_2190.
(2) [Protein]-S8-aminomethyldihydrolipoyllysine + Tetrahydrofolate <=> Dihydrolipoylprotein + 5,10-Methylenetetrahydrofolate + Ammonia (R04125, EC 2.1.2.10). Catalysed by glycine cleavage system T protein (aminomethyltransferase): gcvT (HMPREF9137_2193).
(3) Dihydrolipoylprotein => Lipoylprotein. Dihydrolipoylprotein + NAD+ <=> Lipoylprotein + NADH + H+ (R03815, EC 1.8.1.4). Catalysed by dihydrolipoyl dehydrogenase: lpdA (HMPREF9137_2189).
(4) From the substrate of step 2: Glycine + Tetrahydrofolate => Ammonia + 5,10-Methylenetetrahydrofolate. Glycine + Tetrahydrofolate + NAD+ <=> 5,10-Methylenetetrahydrofolate + Ammonia + CO2 + NADH + H+ (R01221, EC 1.4.1.27). Catalysed by glycine cleavage system P protein (glycine dehydrogenase) subunit 1: HMPREF9137_2191; glycine cleavage system P protein (glycine dehydrogenase) subunit 2: HMPREF9137_2190; dihydrolipoyl dehydrogenase: lpdA; glycine cleavage system T protein (aminomethyltransferase): gcvT; glycine cleavage system H protein: gcvH (HMPREF9137_2192).

Reaction sequence 2 (genes listed for only part of it):
(1) L-Aspartate => 4-Phospho-L-aspartate. ATP + L-Aspartate <=> ADP + 4-Phospho-L-aspartate (R00480, EC 2.7.2.4). Catalysed by aspartate kinase: HMPREF9137_1034; bifunctional aspartokinase / homoserine dehydrogenase 1: HMPREF9137_2449.
(2) 4-Phospho-L-aspartate => L-Aspartate 4-semialdehyde. L-Aspartate 4-semialdehyde + Orthophosphate + NADP+ <=> 4-Phospho-L-aspartate + NADPH + H+ (R02291, EC 1.2.1.11). Catalysed by aspartate-semialdehyde dehydrogenase: asd (HMPREF9137_0256).
(3) L-Aspartate 4-semialdehyde <=> L-Homoserine. L-Homoserine + NAD+ <=> L-Aspartate 4-semialdehyde + NADH + H+ (R01773, EC 1.1.1.3). Catalysed by bifunctional aspartokinase / homoserine dehydrogenase 1: HMPREF9137_2449. Alternatively: L-Homoserine + NADP+ <=> L-Aspartate 4-semialdehyde + NADPH + H+ (R01775, EC 1.1.1.3). Catalysed by bifunctional aspartokinase / homoserine dehydrogenase 1: HMPREF9137_2449.
(4) L-Homoserine => O-Phospho-L-homoserine. Reaction R01771. No gene is listed for this step.
(5) O-Phospho-L-homoserine => L-Threonine. Reaction R01466. No gene is listed for this step.

Reaction sequence 3 (genes listed for only part of it):
(1) 3-Phospho-D-glycerate <=> 3-Phosphonooxypyruvate. 3-Phospho-D-glycerate + NAD+ <=> 3-Phosphonooxypyruvate + NADH + H+ (R01513, EC 1.1.1.95). Catalysed by D-3-phosphoglycerate dehydrogenase / 2-oxoglutarate reductase: pdxB (HMPREF9137_2469).
(2) 3-Phosphonooxypyruvate <=> O-Phospho-L-serine. O-Phospho-L-serine + 2-Oxoglutarate <=> 3-Phosphonooxypyruvate + L-Glutamate (R04173, EC 2.6.1.52). Catalysed by phosphoserine aminotransferase: HMPREF9137_2470.
(3) O-Phospho-L-serine => L-Serine. Reaction R00582. No gene is listed for this step.

Further reactions:
  Glycine <=> L-Serine. 5,10-Methylenetetrahydrofolate + Glycine + H2O <=> Tetrahydrofolate + L-Serine (R00945, EC 2.1.2.1). Catalysed by glycine hydroxymethyltransferase: glyA (HMPREF9137_1533).
  L-Serine => Pyruvate. L-Serine <=> Pyruvate + Ammonia (R00220, EC 4.3.1.17). Catalysed by L-serine dehydratase: HMPREF9137_1128.
  Glycine <=> L-2-Amino-3-oxobutanoic acid. Acetyl-CoA + Glycine <=> CoA + L-2-Amino-3-oxobutanoic acid (R00371, EC 2.3.1.29). Catalysed by glycine C-acetyltransferase: kbl (HMPREF9137_0843).
  L-Allothreonine => L-2-Amino-3-oxobutanoic acid. L-Allothreonine + NADP+ <=> L-2-Amino-3-oxobutanoic acid + NADPH + H+ (R10851, EC 1.1.1.381). Catalysed by 3-hydroxy acid dehydrogenase / malonic semialdehyde reductase: HMPREF9137_1273.
  L-Serine => Phosphatidylserine. CDP-diacylglycerol + L-Serine <=> CMP + Phosphatidylserine (R01800, EC 2.7.8.8). Catalysed by CDP-diacylglycerol---serine O-phosphatidyltransferase: pssA (HMPREF9137_2123).
  L-Serine => L-Tryptophan. L-Serine + Indoleglycerol phosphate <=> L-Tryptophan + D-Glyceraldehyde 3-phosphate + H2O (R02722, EC 4.2.1.20). Catalysed by tryptophan synthase beta chain: HMPREF9137_0194.
  D-Glycerate <=> Hydroxypyruvate. D-Glycerate + NAD+ <=> Hydroxypyruvate + NADH + H+ (R01388, EC 1.1.1.29). Catalysed by glycerate dehydrogenase: pdxB (HMPREF9137_1962).
  D-Glycerate => 2-Phospho-D-glycerate. D-Glycerate + ATP <=> 2-Phospho-D-glycerate + ADP (R08572, EC 2.7.1.165). Catalysed by glycerate 2-kinase: HMPREF9137_1197.
  2-Phospho-D-glycerate <=> 3-Phospho-D-glycerate (R01518, EC 5.4.2.12). Catalysed by 2,3-bisphosphoglycerate-independent phosphoglycerate mutase: gpmI (HMPREF9137_0769).

This pathway is Glycine, serine and threonine metabolism - Prevotella denticola.
KEGG pathway pdn00260
Class: Metabolism > Amino acid metabolism

Serine is derived from 3-phospho-D-glycerate, an intermediate of glycolysis, and glycine is derived from serine. Threonine is an essential amino acid, which animals cannot synthesize. In bacteria and plants, threonine is derived from aspartate.

Modules complete in this genome:
  Glycine cleavage system (M00621)
